# Cytoskeleton organisation > plastid movement > actin filament reorganisation factor (JAC1)

Organism: Acer truncatum
Source: MapMan bin assignment (PLAZA 5.0)

Genes assigned to this bin (2):
- Atru.chr13.527_Atru.chr13.528
- Atru.chr13.521_Atru.chr13.522

Identifier: 20.5.6
Parent bin: Cytoskeleton organisation > plastid movement
